Homologous recombination - Edwardsiella tarda
KEGG pathway etd03440
Organism: Edwardsiella tarda (Prokaryotes > Bacteria > Enterobacteria > Edwardsiella)
The steps and any description are KEGG's general ones. This genome's genes are matched to them by orthology.
Class: Genetic Information Processing > Replication and repair

Genes
- recJ (ETAF_2658): Single-stranded-DNA-specific exonuclease RecJ [K07462; EC 3.1.-.-]
- ETAF_2871: Single-stranded DNA-binding protein [K03111]
- recF (ETAF_0003): DNA recombination and repair protein RecF [K03629]
- recO (ETAF_2454): DNA recombination and repair protein RecO [K03584]
- recR (ETAF_0953): Recombination protein RecR [K06187]
- recA (ETAF_2597): RecA [K03553]
- ETAF_3163: DNA polymerase I [K02335; EC 2.7.7.7]
- ruvA (ETAF_1334): Holliday junction DNA helicase RuvA [K03550]
- ruvB (ETAF_1335): Holliday junction DNA helicase RuvB [K03551; EC 5.6.2.4]
- ruvC (ETAF_1333): Crossover junction endodeoxyribonuclease RuvC [K01159; EC 3.1.21.10]
- recG (ETAF_0027): ATP-dependent DNA helicase RecG [K03655; EC 5.6.2.4]
- ETAF_0650: Exodeoxyribonuclease V gamma chain [K03583; EC 3.1.11.5]
- recD (ETAF_0654): Exodeoxyribonuclease V alpha chain [K03581; EC 3.1.11.5]
- ETAF_0694: DNA polymerase III alpha subunit [K02337; EC 2.7.7.7]
- ETAF_0002: DNA polymerase III beta subunit [K02338; EC 2.7.7.7]
- ETAF_0951: DNA polymerase III subunits gamma and tau [K02343; EC 2.7.7.7]
- ETAF_2379: DNA polymerase III delta subunit [K02340; EC 2.7.7.7]
- ETAF_1892: DNA polymerase III delta prime subunit [K02341; EC 2.7.7.7]
- ETAF_2561: DNA polymerase III epsilon subunit [K02342; EC 2.7.7.7]
- ETAF_1432: DNA polymerase III theta subunit [K02345; EC 2.7.7.7]
- ETAF_2795: DNA polymerase III chi subunit [K02339; EC 2.7.7.7]
- ETAF_0429: DNA polymerase III psi subunit [K02344; EC 2.7.7.7]
- priA (ETAF_3095): Helicase PriA [K04066; EC 5.6.2.4]
- ETAF_0321: primosomal replication protein N [K02686]
- ETAF_0948: Primosomal replication protein N prime prime [K04067]
